A KEGG organism pathway
Organism: Petroclostridium sp. X23 (Prokaryotes > Bacteria > Clostridia > Petroclostridium)
Projected from a reference pathway through KEGG orthologs, so not all of it need apply to this organism.

Reaction sequence 1:
1. Octanoyl-[acp] => [Lipoyl-carrier protein E2]-N6-octanoyl-L-lysine. Octanoyl-[acp] + Lipoyl-carrier protein E2 <=> [Lipoyl-carrier protein E2]-N6-octanoyl-L-lysine + Acyl-carrier protein (R12427, EC 2.3.1.181). Catalysed by lipoyl(octanoyl) transferase: lipB (QKW49_14455), lipB (QKW49_18975).
2. [Lipoyl-carrier protein E2]-N6-octanoyl-L-lysine => Enzyme N6-(dihydrolipoyl)lysine. [Lipoyl-carrier protein E2]-N6-octanoyl-L-lysine + [Fe-S] cluster scaffold protein carrying a [4Fe-4S]2+ cluster + 2 S-Adenosyl-L-methionine + 2 Reduced [2Fe-2S] ferredoxin + 8 H+ <=> Enzyme N6-(dihydrolipoyl)lysine + [Fe-S] cluster scaffold protein + 2 Hydrogen sulfide + 4 Fe2+ + 2 L-Methionine + 2 5'-Deoxyadenosine + 2 Oxidized [2Fe-2S] ferredoxin (R12423, EC 2.8.1.8). Catalysed by lipoyl synthase: lipA (QKW49_14450), lipA (QKW49_18980).
3. From the substrate of step 1: Octanoyl-[acp] => [Glycine cleavage system H]-N6-octanoyl-L-lysine. Octanoyl-[acp] + Glycine cleavage system H <=> [Glycine cleavage system H]-N6-octanoyl-L-lysine + Acyl-carrier protein (R12428, EC 2.3.1.181). Catalysed by lipoyl(octanoyl) transferase: lipB.
4. [Glycine cleavage system H]-N6-octanoyl-L-lysine => Dihydrolipoylprotein. [Glycine cleavage system H]-N6-octanoyl-L-lysine + [Fe-S] cluster scaffold protein carrying a [4Fe-4S]2+ cluster + 2 S-Adenosyl-L-methionine + 2 Reduced [2Fe-2S] ferredoxin + 8 H+ <=> Dihydrolipoylprotein + [Fe-S] cluster scaffold protein + 2 Hydrogen sulfide + 4 Fe2+ + 2 L-Methionine + 2 5'-Deoxyadenosine + 2 Oxidized [2Fe-2S] ferredoxin (R12424, EC 2.8.1.8). Catalysed by lipoyl synthase: lipA.

Reaction sequence 2:
1. Glycine + Lipoylprotein <=> [Protein]-S8-aminomethyldihydrolipoyllysine + CO2 (R03425, EC 1.4.4.2). Catalysed by glycine cleavage system P protein (glycine dehydrogenase) subunit 1: gcvPA (QKW49_15085); glycine cleavage system P protein (glycine dehydrogenase) subunit 2: gcvPB (QKW49_15080).
2. [Protein]-S8-aminomethyldihydrolipoyllysine + Tetrahydrofolate <=> Dihydrolipoylprotein + 5,10-Methylenetetrahydrofolate + Ammonia (R04125, EC 2.1.2.10). Catalysed by glycine cleavage system T protein (aminomethyltransferase): gcvT (QKW49_15095).
3. Dihydrolipoylprotein <=> Lipoylprotein. Dihydrolipoylprotein + NAD+ <=> Lipoylprotein + NADH + H+ (R03815, EC 1.8.1.4). Catalysed by dihydrolipoyl dehydrogenase: lpdA (QKW49_12900), lpdA (QKW49_14385), lpdA (QKW49_14415), lpdA (QKW49_15075).
4. From the substrate of step 2: Glycine + Tetrahydrofolate => Ammonia + 5,10-Methylenetetrahydrofolate. Glycine + Tetrahydrofolate + NAD+ <=> 5,10-Methylenetetrahydrofolate + Ammonia + CO2 + NADH + H+ (R01221, EC 1.4.1.27). Catalysed by glycine cleavage system P protein (glycine dehydrogenase) subunit 1: gcvPA; glycine cleavage system P protein (glycine dehydrogenase) subunit 2: gcvPB; dihydrolipoyl dehydrogenase: lpdA; glycine cleavage system T protein (aminomethyltransferase): gcvT; glycine cleavage system H protein: gcvH (QKW49_15090).

Further reactions:
  [Dihydrolipoyllysine-residue acetyltransferase] S-acetyldihydrolipoyllysine => Acetyl-CoA + Enzyme N6-(dihydrolipoyl)lysine. Acetyl-CoA + Enzyme N6-(dihydrolipoyl)lysine <=> CoA + [Dihydrolipoyllysine-residue acetyltransferase] S-acetyldihydrolipoyllysine (R02569, EC 2.3.1.12). Catalysed by pyruvate dehydrogenase E2 component (dihydrolipoyllysine-residue acetyltransferase): QKW49_12905, QKW49_14390, QKW49_14420.
  Enzyme N6-(dihydrolipoyl)lysine <=> Enzyme N6-(lipoyl)lysine. Enzyme N6-(dihydrolipoyl)lysine + NAD+ <=> Enzyme N6-(lipoyl)lysine + NADH + H+ (R07618, EC 1.8.1.4). Catalysed by dihydrolipoyl dehydrogenase: lpdA.
  Links Thiamin diphosphate + 3-Methyl-2-oxobutanoic acid and 2-Methyl-1-hydroxypropyl-ThPP. 3-Methyl-2-oxobutanoic acid + Thiamin diphosphate <=> 2-Methyl-1-hydroxypropyl-ThPP + CO2 (R07599, EC 1.2.4.4). Catalysed by 2-oxoisovalerate dehydrogenase E1 component: QKW49_12895, QKW49_14380.
  Links 2-Methyl-1-hydroxypropyl-ThPP + Enzyme N6-(lipoyl)lysine and Thiamin diphosphate + [Dihydrolipoyllysine-residue (2-methylpropanoyl)transferase] S-(2-methylpropanoyl)dihydrolipoyllysine. 2-Methyl-1-hydroxypropyl-ThPP + Enzyme N6-(lipoyl)lysine <=> [Dihydrolipoyllysine-residue (2-methylpropanoyl)transferase] S-(2-methylpropanoyl)dihydrolipoyllysine + Thiamin diphosphate (R07600, EC 1.2.4.4). Catalysed by 2-oxoisovalerate dehydrogenase E1 component: QKW49_12895, QKW49_14380.
  Links Thiamin diphosphate + 4-Methyl-2-oxopentanoate and 3-Methyl-1-hydroxybutyl-ThPP. 4-Methyl-2-oxopentanoate + Thiamin diphosphate <=> 3-Methyl-1-hydroxybutyl-ThPP + CO2 (R07601, EC 1.2.4.4). Catalysed by 2-oxoisovalerate dehydrogenase E1 component: QKW49_12895, QKW49_14380.
  Links 3-Methyl-1-hydroxybutyl-ThPP + Enzyme N6-(lipoyl)lysine and Thiamin diphosphate + [Dihydrolipoyllysine-residue (2-methylpropanoyl)transferase] S-(3-methylbutanoyl)dihydrolipoyllysine. 3-Methyl-1-hydroxybutyl-ThPP + Enzyme N6-(lipoyl)lysine <=> [Dihydrolipoyllysine-residue (2-methylpropanoyl)transferase] S-(3-methylbutanoyl)dihydrolipoyllysine + Thiamin diphosphate (R07602, EC 1.2.4.4). Catalysed by 2-oxoisovalerate dehydrogenase E1 component: QKW49_12895, QKW49_14380.
  Links Thiamin diphosphate + (S)-3-Methyl-2-oxopentanoic acid and 2-Methyl-1-hydroxybutyl-ThPP. (S)-3-Methyl-2-oxopentanoic acid + Thiamin diphosphate <=> 2-Methyl-1-hydroxybutyl-ThPP + CO2 (R07603, EC 1.2.4.4). Catalysed by 2-oxoisovalerate dehydrogenase E1 component: QKW49_12895, QKW49_14380.
  Links 2-Methyl-1-hydroxybutyl-ThPP + Enzyme N6-(lipoyl)lysine and Thiamin diphosphate + [Dihydrolipoyllysine-residue (2-methylpropanoyl)transferase] S-(2-methylbutanoyl)dihydrolipoyllysine. 2-Methyl-1-hydroxybutyl-ThPP + Enzyme N6-(lipoyl)lysine <=> [Dihydrolipoyllysine-residue (2-methylpropanoyl)transferase] S-(2-methylbutanoyl)dihydrolipoyllysine + Thiamin diphosphate (R07604, EC 1.2.4.4). Catalysed by 2-oxoisovalerate dehydrogenase E1 component: QKW49_12895, QKW49_14380.
  (R)-Lipoate => Lipoyl-AMP. ATP + (R)-Lipoate <=> Diphosphate + Lipoyl-AMP (R07770, EC 6.3.1.20). Catalysed by lipoate---protein ligase: QKW49_09265.
  Octanoic acid => [Lipoyl-carrier protein E2]-N6-octanoyl-L-lysine. ATP + Octanoic acid + Lipoyl-carrier protein E2 <=> [Lipoyl-carrier protein E2]-N6-octanoyl-L-lysine + AMP + Diphosphate (R12429, EC 6.3.1.20). Catalysed by lipoate---protein ligase: QKW49_09265.
  (R)-Lipoate => Lipoylprotein. ATP + (R)-Lipoate + Glycine cleavage system H <=> Lipoylprotein + AMP + Diphosphate (R12433, EC 6.3.1.20). Catalysed by lipoate---protein ligase: QKW49_09265.
  Dihydrolipoate => Dihydrolipoyl-AMP. ATP + Dihydrolipoate <=> Dihydrolipoyl-AMP + Diphosphate (R12434). Catalysed by lipoate---protein ligase: QKW49_09265.
  (R)-Lipoate => Enzyme N6-(lipoyl)lysine. ATP + (R)-Lipoate + Lipoyl-carrier protein E2 <=> Enzyme N6-(lipoyl)lysine + AMP + Diphosphate (R12449, EC 6.3.1.20). Catalysed by lipoate---protein ligase: QKW49_09265.

This pathway is Lipoic acid metabolism - Petroclostridium sp. X23.
KEGG pathway petr00785
Class: Metabolism > Metabolism of cofactors and vitamins

Modules complete in this genome:
  Glycine cleavage system (M00621)
  Pyruvate oxidation, pyruvate => acetyl-CoA (M00307)
  Lipoic acid biosynthesis, plants and bacteria, octanoyl-ACP => dihydrolipoyl-E2/H (M00881)
